1867263.3 (emmamglass/ProbioticsAndWomensHealth), a genome-scale metabolic model of Elizabethkingia occulta: subsystems with one or two reactions
The model file names no subsystems; reactions are grouped by the subsystem or pathway that their identifiers have in BiGG, VMH, KEGG or MetaCyc, so a group may be only a fragment of its pathway.
The model names genes by KEGG entries, such as cyj:Cyan7822_5440. These are probably homologs, not this organism's own genes.

Fluorobenzoate degradation
- 5-Fluoromuconolactone + H2O ⇌ F- + 2 H+ + Maleylacetate in the cytosol. 5-fluoromuconolactone lactonohydrolase (EC 3.1.1.45), encoded by cyj:Cyan7822_5440 or thc:TCCBUS3UF1_17280 or mtai:Mtai_v1c03880 or llu:AKJ09_01258.
- 4-Fluoromuconolactone + H2O ⇌ 2 H+ + F- + Maleylacetate in the cytosol. 4-fluoromuconolactone lactonohydrolase (EC 3.1.1.45), encoded by cyj:Cyan7822_5440 or thc:TCCBUS3UF1_17280 or mtai:Mtai_v1c03880 or llu:AKJ09_01258.

Toluene degradation
- 2-Chloro-5-methyl-cis-dienelactone + H2O ⇌ 2-Chloro-5-methylmaleylacetate + H+ in the cytosol. Dienelactone Hydrolase (EC 3.1.1.45), encoded by cyj:Cyan7822_5440 or thc:TCCBUS3UF1_17280 or mtai:Mtai_v1c03880 or llu:AKJ09_01258.
- 3-Chloro-2-methylmaleylacetate + H+ → 3-Chloro-2-methyldienelactone + H2O in the cytosol. Dienelactone Hydrolase (EC 3.1.1.45), encoded by cyj:Cyan7822_5440 or thc:TCCBUS3UF1_17280 or mtai:Mtai_v1c03880 or llu:AKJ09_01258.

nylon-6 oligomer degradation
- N-(6-Aminohexanoyl)-6-aminohexanoate + H2O ⇌ 2 Epsilcapramine in the cytosol. N-(6-Aminohexanoyl)-6-aminohexanoate amidohydrolase (EC 3.5.1.46), encoded by ag:BAA05087.

Caprolactam degradation
- 2-Oxepanone + H2O → 6-Hydroxyhexanoate + H+ in the cytosol. epsilon-Caprolactone lactonohydrolase (EC 3.1.1.-, 3.1.1.17), encoded by psl:Psta_4204 or ngl:RG1141_PA10900 or deq:XM25_11830 or add:HUW48_06260.
- N-Cyclohexylformamide + H+ ⇌ Cyclohexyl isocyanide + H2O in the cytosol. N-cyclohexylformamide hydro-lyase (EC 4.2.1.103), encoded by arac:E0W69_002790.

superpathway of seleno-compound metabolism
- Selenide + O-Acetyl-L-serine ⇌ Selenocysteine + Acetate in the cytosol. O3-Acetyl-L-serine acetate-lyase (adding hydrogen sulfide) (EC 2.5.1.47), encoded by elb:VO54_03379 or pfla:Pflav_073950 or bph:Bphy_7479.

Phenylpropanoid biosynthesis
- beta-D-Glucosyl-2-coumarinate + H2O ⇌ beta-D-Glucose + 2-Coumarinate in the cytosol. Beta-D-Glucosyl-2-Coumarinate Glucohydrolase (EC 3.2.1.21), encoded by sde:Sde_2497 or lxy:O159_27230 or ego:BBD34_03010 or ego:BBD34_05490 or ego:BBD34_03830 or ceg:D0C16_11195 or elb:VO54_03284 or bis:DXK01_002960 or ego:BBD34_15030 or chh:A0O34_19365 or mfol:DXT68_14260 or egm:AYC65_03735 or ego:BBD34_06170.
- 5-Hydroxyferuloyl-CoA + S-Adenosyl-L-methionine ⇌ Sinapoyl-CoA + S-Adenosyl-homocysteine + H+ in the cytosol. S-Adenosyl-L-Methionine:Caffeoyl-Coa 3-O-Methyltransferase (EC 2.1.1.104), encoded by ego:BBD34_10775.

Steroid degradation
- Cholesterol + NAD ⇌ Cholestenone + NADH + H+ in the cytosol. Cholesterol:Nad+ 3-Oxidoreductase (EC 1.1.1.145, 5.3.3.1), encoded by mcht:MCHIJ_25440 or mul:MUL_0172.
- 5-Androstene-3,17-dione ⇌ Androstenedione in the cytosol. 5-androstene-3,17-dione delta5-delta4-isomerase (EC 5.3.3.1), encoded by hne:HNE_1461.

Ether lipid metabolism
- Plasmenylethanolamine + H2O ⇌ 1-Alkenyl-2-acylglycerol + H+ + Phosphoethanolamine in the cytosol. Plasmenylethanolamine ethanolamine phosphohydrolase (EC 3.1.4.3), encoded by ego:BBD34_01595 or mym:A176_001511 or cari:FNU76_15365.

superpathway of cytosolic glycolysis (plants), pyruvate dehydrogenase and TCA cycle
- NAD + CoA + 2-Oxoglutarate ⇌ Succinyl-CoA + NADH + CO2 in the cytosol. 2-Oxoglutarate dehydrogenase complex (EC 1.2.1.M9, 1.2.4.2, 1.8.1.4), encoded by elb:VO54_00769 or ego:BBD34_01120 or ego:BBD34_01790 or elz:FCS00_06615 or ego:BBD34_01410 or eao:BD94_1965.

Kdo transfer to lipid IVA III (Chlamydia)
- CMP-KDO + kdo2-lipid iva ⇌ Kdo3-lipid IVA + CMP + H+ in the cytosol. Cmp-3-Deoxy-D-Manno-Oct-2-Ulosonate:(Kdo)2-Lipid Iva 3-Deoxy-D-Manno-Oct-2-Ulosonate Transferase [(2->8) Glycosidic Bond-Forming] (EC 2.4.99.14), encoded by ego:BBD34_10790.

acetyl-CoA fermentation to butanoate II
- 3-Hydroxybutanoyl-CoA + NADP ⇌ NADPH + H+ + Acetoacetyl-CoA in the cytosol. (S)-3-Hydroxybutanoyl-CoA:NADP+ oxidoreductase (EC 1.1.1.157, 1.1.1.36), encoded by eao:BD94_1359 or ego:BBD34_06680.

D-Alanine metabolism
- L-Alanine ⇌ D-Alanine in the cytosol. ALAR (EC 5.1.1.1), encoded by tdi:AUW17_00945 or has:Halsa_0353.
- 2 D-Alanine + ATP → Ala-Ala + ADP + Phosphate + H+ in the cytosol. ALAALAr (EC 6.3.2.4), encoded by hmr:Hipma_0919 or hhy:Halhy_2387 or ego:BBD34_06385 or aff:H3L97_07215.

Glycosphingolipid biosynthesis - ganglio series
- GM2 + H2O ⇌ N-Acetyl-beta-D-galactosamine + GM3 in the cytosol. N-Acetyl-D-galactosaminyl-(N-acetylneuraminyl)-D-galactosyl-D- glucosylceramide N-acetylhexosaminohydrolase (EC 3.2.1.52), encoded by gdj:Gdia_1396 or ego:BBD34_15395 or ego:BBD34_10635 or ego:BBD34_01440 or ssv:SSU98_0629 or efa:EF0114 or ego:BBD34_17350 or shg:Sph21_0655.

Polyketide sugar unit biosynthesis
- dTDP-4-amino-4,6-dideoxy-D-glucose + 2-Oxoglutarate ⇌ L-Glutamate + dTDP-4-oxo-6-deoxy-D-glucose in the cytosol. dTDP-4-amino-4,6-dideoxy-D-glucose:2-oxoglutarate aminotransferase (EC 2.6.1.33), encoded by esh:C1N69_14925.
- dTDP-3-oxo-4,6-dideoxy-D-glucose + L-Glutamate ⇌ dTDP-3-amino-3,4,6-trideoxy-D-glucose + 2-Oxoglutarate in the cytosol. Dtdp-3-Amino-3,4,6-Trideoxy-D-Glucose:2-Oxoglutarate Aminotransferase (EC 2.6.1.-), encoded by ag:AAC68680.

cyanate degradation
- H2CO3 + H+ ⇌ H2O + CO2 in the cytosol. Carbonic acid hydro-lyase (EC 4.2.1.1), encoded by acom:CEW83_16885 or ego:BBD34_03225 or ego:BBD34_08025 or alg:AQULUS_11450 or tmz:Tmz1t_0731 or scn:Solca_1877.

N-Glycan biosynthesis
- Dolichyl phosphate + H+ + GDP-mannose ⇌ Dolichyl phosphate D-mannose + GDP in the cytosol. GDPmannose:dolichyl-phosphate O-beta-D-mannosyltransferase (EC 2.4.1.83), encoded by mew:MSWAN_1521 or bsol:FSW04_22570 or elz:FCS00_09860 or pcl:Pcal_0481.

pyruvate fermentation to acetate and lactate I
- NAD + CoA + Pyruvate ⇌ NADH + CO2 + Acetyl-CoA in the cytosol. Pyruvate Dehydrogenase (EC 1.2.1.-, 1.2.1.M10, 1.2.4.1), encoded by ego:BBD34_01120 or ego:BBD34_01790 or een:BBD30_16850 or emn:M876_01180 or elz:FCS00_06615 or ego:BBD34_18245 or nge:Natgr_3240.

superpathway of (Kdo)2-lipid A biosynthesis
- D-Ribulose5-phosphate ⇌ D-Arabinose5-phosphate in the cytosol. D-Arabinose-5-Phosphate Aldose-Ketose-Isomerase (EC 5.3.1.13), encoded by elb:VO54_00119.

Taurine and hypotaurine metabolism
- ATP + Acetate ⇌ Acetylphosphate + ADP in the cytosol. Acetate Kinase (Ec:2.7.2.1) (EC 2.7.2.15), encoded by achr:C2U31_11105.
- Taurine + (5-L-Glutamyl)-peptide ⇌ 5-Glutamyl-taurine + Peptide in the cytosol. (5-L-Glutamyl)-Peptide:Taurine 5-Glutamyltransferase (EC 2.3.2.2), encoded by een:BBD30_18700.

enterobacterial common antigen biosynthesis
- UDP-N-acetylglucosamine + Undecaprenylphosphate ⇌ Undecaprenyl diphospho N-acetyl-glucosamine + UMP in the cytosol. Udp-N-Acetyl-D-Glucosamine:Undecaprenyl-Phosphate N-Acetyl-D-Glucosamine Phosphotransferase (EC 2.7.8.33), encoded by emn:M876_13840 or elz:FCS00_14730 or gur:Gura_3046 or ffa:FFWV33_16615 or dti:Desti_2538.

Arachidonic acid metabolism
- 15(S)-HPETE + 2 GSH → Oxidized glutathione + 15(S)-HETE + H2O in the cytosol. Glutathione: 15-HPETE oxidoreductase (EC 1.11.1.9), encoded by egm:AYC65_04895 or anr:Ana3638_13825 or pseu:Pse7367_3393.
- 5(S)-HPETE + 2 GSH → 5-HETE + H2O + Oxidized glutathione in the cytosol. Glutathione: 5-HPETE oxidoreductase (EC 1.11.1.9), encoded by egm:AYC65_04895 or anr:Ana3638_13825 or pseu:Pse7367_3393.

beta-alanine biosynthesis II
- ATP + CoA + Propionate → Propionyl-CoA + PPi + AMP + H+ in the cytosol. Propionate--Coa Ligase (EC 6.2.1.1, 6.2.1.17), encoded by een:BBD30_16550.

Dioxin degradation
- SALC + NADH + O2 + 2 H+ → Catechol + H2O + NAD + CO2 in the cytosol. Salicylate Nadh Oxygen Oxidoreductase 1 Hydroxylating Decarboxylating (EC 1.14.13.1), encoded by aori:SD37_31130.

Polycyclic aromatic hydrocarbon degradation
- 1-Hydroxy-2-naphthoate + NADH + O2 + 2 H+ → 1,2-Naphthalenediol + H2O + NAD + CO2 in the cytosol. 1-Hydroxy-2-Naphthoate,Nadh:Oxygen Oxidoreductase (2-Hydroxylating, Decarboxylating) (EC 1.14.13.1, 1.14.13.135), encoded by aori:SD37_31130.

lactose degradation II
- 3-Ketolactose + H2O ⇌ 3-Keto-beta-D-galactose + beta-D-Glucose in the cytosol. 3-Ketolactose Hydrolase (EC 3.2.1.23), encoded by ego:BBD34_02205 or egm:AYC65_19960 or eao:BD94_3668 or alus:STSP2_02529.

Xylene degradation
- O2 + 4-Methylcatechol → 2-Hydroxy-5-methyl-cis,cis-muconic semialdehyde + H+ in the cytosol. 4-Methylcatechol:oxygen 2,3-oxidoreductase(decyclizing) (EC 1.13.11.2), encoded by sdj:NCTC13534_00262.
- O2 + 3-Methylcatechol → 2-Hydroxy-6-oxo-hept-2,4-dienoate + H+ in the cytosol. 3-Methylcatechol:oxygen 2,3-oxidoreductase(decyclizing) (EC 1.13.11.2), encoded by sdj:NCTC13534_00262.

Carbon fixation pathways in prokaryotes
- 4-Hydroxybutanoate + ATP + CoA → 4-Hydroxybutyryl-CoA + PPi + AMP + H+ in the cytosol. 4-hydroxybutyrate:CoA ligase (AMP-forming) (EC 6.2.1.-, 6.2.1.40), encoded by gac:GACE_0172.

C5-Branched dibasic acid metabolism
- Itaconate + ATP + CoA ⇌ Itaconyl-CoA + ADP + Phosphate in the cytosol. Itaconate--CoA ligase (ADP-forming) (EC 6.2.1.5), encoded by eao:BD94_2851 or eao:BD94_0684.

Lipoic acid metabolism
- Apoprotein + Octanoyl-ACP ⇌ Protein N6-(octanoyl)lysine + H+ + ACP in the cytosol. octanoyl-[acp]:protein N6-octanoyltransferase (EC 2.3.1.181), encoded by pah:Poras_1205 or ego:BBD34_01405.

molybdenum cofactor biosynthesis
- Molybdate + 5'-O-{[({[(5aR,8R,9aR)-2-amino-4-oxo-6-sulfanyl-7-sulfido-3,5,5a,8,9a,10-hexahydro-4H-pyrano[3,2-g]pteridin-8-yl]methoxy}phosphinato)oxy]phosphinato}adenosine + H+ ⇌ Mo-molybdopterin + H2O + AMP in the cytosol. Adenylyl-Molybdopterin:Molybdate Molybdate Transferase (Amp-Forming) (EC 2.10.1.1), encoded by bub:BW23_5492 or aai:AARI_04680 or ego:BBD34_19020 or iva:Isova_2221.

Biosynthesis of ansamycins
- Aminofructose 6-phosphate + ribose-5-phosphate ⇌ Iminoerythrose 4-phosphate + Sedoheptulose7-phosphate in the cytosol. 1-deoxy-1-imino-D-erythrose 4-phosphate synthase (EC 2.2.1.1), encoded by ego:BBD34_05480 or ego:BBD34_05485 or apv:Apar_0129.

Carbon fixation in photosynthetic organisms
- D-fructose-6-phosphate + Glyceraldehyde3-phosphate ⇌ D-Xylulose5-phosphate + D-Erythrose4-phosphate in the cytosol. Transketolase, Putative (EC 2.2.1.1), encoded by ego:BBD34_05480 or ego:BBD34_05485 or apv:Apar_0129.
- Glycerone-phosphate + D-Erythrose4-phosphate ⇌ Sedoheptulose 1,7-bisphosphate in the cytosol. Sedoheptulose 1,7-Bisphosphate D-Glyceraldehyde-3-Phosphate-Lyase (EC 4.1.2.-, 4.1.2.13), encoded by elz:FCS00_11190.

Aminoacyl-tRNA biosynthesis
- Glu-tRNA(Gln) + H2O + ATP + L-Glutamine ⇌ Gln-tRNA(Gln) + ADP + Phosphate + L-Glutamate + H+ in the cytosol. Glu-Trna(Gln):L-Glutamine Amido-Ligase(Adp-Forming) (EC 6.3.5.7), encoded by ere:EUBREC_1168.
- Asn-tRNA(Asn) + ADP + Phosphate + L-Glutamate + 2 H+ ⇌ Asp-tRNA(Asn) + H2O + ATP + L-Glutamine in the cytosol. Asp-tRNA(Asn):L-glutamine amido-ligase (ADP-forming) (EC 6.3.5.6), encoded by ere:EUBREC_1168.

base-degraded thiamine salvage
- NH3 + Toxopyrimidine → (4-amino-2-methylpyrimidin-5-yl)methanaminium + H2O + H+ in the cytosol. 4-amino-5-aminomethyl-2-methylpyrimidine aminohydrolase (EC 3.5.99.2), encoded by ego:BBD34_14920.

Retinol metabolism
- Retinol + NAD ⇌ Retinal + NADH + H+ in the cytosol. Retinol Dehydrogenase (EC 1.1.1.1, 1.1.1.105), encoded by clac:EG342_11865 or hya:HY04AAS1_1631 or lfu:HR49_11570 or btw:BF38_4662.

Butirosin and neomycin biosynthesis
- FMNH2 + NAD ⇌ NADH + FMN + H+ in the cytosol. FMNH2:NAD+ oxidoreductase (EC 1.5.1.-, 1.5.1.29, 1.5.1.39), encoded by lke:WANG_1371 or law:LACWKB8_0276 or lje:BUE77_07795.

Penicillin and cephalosporin biosynthesis
- Penam + H2O ⇌ 6-Aminopenicillanate + Carboxylic acid in the cytosol. Penicillin amidohydrolase (EC 3.5.1.11), encoded by kab:B7C62_13620.
- ACV + O2 → Isopenicillin N + 2 H2O in the cytosol. rxn03327 (EC 1.21.3.1), encoded by amyy:YIM_39180.

L-lysine degradation VI
- 2-Oxoglutarate + L-Lysine ⇌ 2-Aminoadipate 6-semialdehyde + L-Glutamate in the cytosol. L-Lysine:2-oxoglutarate 6-aminotransferase (EC 2.6.1.36), encoded by elz:FCS00_00515.

unsaturated, even numbered fatty acid beta-oxidation
- 3-Hydroxybutanoyl-CoA ⇌ H2O + Crotonyl-CoA in the cytosol. Atech2 (EC 4.2.1.119, 4.2.1.17, 4.2.1.55), encoded by anx:ACH33_09500.

Ethylbenzene degradation
- Benzoyl acetyl-CoA + CoA ⇌ Benzoyl-CoA + Acetyl-CoA in the cytosol. R05506 (EC 2.3.1.-, 2.3.1.16), encoded by ego:BBD34_06670 or eao:BD94_2230.

Bisphenol degradation
- Resacetophenone + O2 → Formate + 2 H+ + 4-Hydroxybenzoate in the cytosol. 2,4'-dihydroxyacetophenone oxidoreductase (C-C-bond-cleaving) (EC 1.13.11.41), encoded by sus:Acid_5716.

Phosphonate and phosphinate metabolism
- Fosfonet + H2O → Phosphate + Acetate + H+ in the cytosol. Phosphonoacetate phosphonohydrolase (EC 3.11.1.2), encoded by sphx:E5675_16840.
- Demethylphosphinothricin + Acetyl-CoA ⇌ N-Adpt + CoA + H+ in the cytosol. acetyl-CoA:demethylphosphinothricin N-acetyltransferase (EC 2.3.1.-, 2.3.1.183), encoded by vct:JV59_32675.

Puromycin biosynthesis
- N-Acetylpuromycin + H2O ⇌ Puromycin + Acetate in the cytosol. R05677, encoded by ag:CAA63158.

Biosynthesis of type II polyketide products
- Plicamycin → 4'-keto-mithramycin + 2 H+ in the cytosol. R09354, encoded by ag:CAK50787.

rubber biosynthesis
- Isopentenyldiphosphate + Farnesyldiphosphate → trans,trans,cis-Geranylgeranyl diphosphate + PPi + H+ in the cytosol. Farnesyl Diphosphate:Isopentenyl Diphosphate Farnesyl Cistransferase (EC 2.5.1.-), no gene assigned.

poly(ribitol phosphate) wall teichoic acid biosynthesis I (B. subtilis)
- UDP-N-acetyl-D-mannosamine + Undecaprenyl diphospho N-acetyl-glucosamine ⇌ N-Acetyl-beta-D-mannosaminyl-1,4-N-acetyl-D- glucosaminyldiphosphoundecaprenol + UDP in the cytosol. Udp-N-Acetyl-D-Mannosamine:N-Acetyl-Beta-D-Glucosaminyldiphosphoundecaprenol Beta-1,4-N-Acetylmannosaminyltransferase (EC 2.4.1.187), no gene assigned.

L-proline biosynthesis II (from arginine)
- H2O + 2 H+ + Citrulline ⇌ CO2 + NH3 + Ornithine in the cytosol. Citrullinase (EC 3.5.1.20), no gene assigned.

L-lysine biosynthesis I
- Pyruvate + L-Aspartate4-semialdehyde → Dihydrodipicolinate + 2 H2O + H+ in the cytosol. L-Aspartate-4-Semialdehyde Hydro-Lyase (Adding Pyruvate And Cyclizing) (EC 4.2.1.52), no gene assigned.

L-leucine degradation I
- NAD + CoA + 4MOP ⇌ NADH + CO2 + Isovaleryl-CoA in the cytosol. 2Keto-4Methyl-Pentanoate-Dehydrog-Rxn.M (EC 1.2.1.25), no gene assigned.

iron reduction and absorption
- 2 Fe2+ [extracellular] ⇌ 2 Fe2+ [cytosol]. RXN-9458.ce, no gene assigned.

nitrogen fixation II (flavodoxin)
- H2O + ATP + 7 H+ + N2 + 6 Reduced-flavodoxins ⇌ ADP + Phosphate + 2 NH3 + 6 Oxidized-flavodoxins in the cytosol. Reduced Flavodoxin:Dinitrogen Oxidoreductase (Atp-Hydrolysing) (EC 1.19.6.1), no gene assigned.

nitrite-dependent anaerobic methane oxidation
- 2 NO ⇌ O2 + N2 in the cytosol. R09996, no gene assigned.

superpathway of phospholipid biosynthesis I (bacteria)
- Glycerol-3-phosphate + strcoa ⇌ CoA + 1-octadecanoyl-sn-glycerol 3-phosphate in the cytosol. Acyl-Coa:Sn-Glycerol-3-Phosphate 1-O-Acyltransferase (EC 2.3.1.15), no gene assigned.

assimilatory sulfate reduction II
- 3 H2O + H2S + 6 Oxidized-ferredoxins ⇌ 6 H+ + Sulfite + 6 Reduced-ferredoxins in the cytosol. SULFITE-REDUCTASE-FERREDOXIN-RXN (EC 1.8.7.1), no gene assigned.